One subsystem of EMBL GEMs Flammeovirga pacifica WPAGA1, a genome-scale metabolic model of Flammeovirga pacifica WPAGA1: 137 reactions and 122 genes.
The model file names no subsystems; reactions are grouped by the subsystem or pathway that their identifiers have in BiGG, VMH, KEGG or MetaCyc, so a group may be only a fragment of its pathway.

1. 4-amino-4-deoxychorismate synthase, EC 2.6.1.85
   Chorismate + L-Glutamine -> 4-amino-4-deoxychorismate + L-Glutamate  (cytosol)
   Genes: WP_044228218.1 and WP_052432056.1

2. 4-aminobenzoate synthase, EC 4.1.3.38
   4-amino-4-deoxychorismate -> 4-Aminobenzoate + H+ + Pyruvate  (cytosol)
   Genes: WP_044218540.1 or WP_044221522.1

3. Dihydropteroate synthase, EC 2.5.1.15
   4-Aminobenzoate + 6-hydroxymethyl-dihydropterin pyrophosphate -> Dihydropteroate + Diphosphate  (cytosol)
   Genes: WP_044224937.1

4. Dihydrofolate synthase, EC 6.3.2.17
   ATP + Dihydropteroate + L-Glutamate -> ADP + 7,8-Dihydrofolate + H+ + Phosphate  (cytosol)
   Genes: WP_044224937.1 or WP_044225206.1

5. Dihydrofolate reductase, EC 1.5.1.3
   7,8-Dihydrofolate + H+ + NADPH <-> NADP+ + 5,6,7,8-Tetrahydrofolate  (cytosol)
   Genes: WP_044224029.1 or WP_044225818.1

6. 1-deoxy-D-xylulose 5-phosphate synthase, EC 2.2.1.7
   Glyceraldehyde 3-phosphate + H+ + Pyruvate -> CO2 + 1-deoxy-D-xylulose 5-phosphate  (cytosol)
   Genes: WP_044225738.1

7. 1-deoxy-D-xylulose reductoisomerase, EC 1.1.1.267
   1-deoxy-D-xylulose 5-phosphate + H+ + NADPH -> 2-C-methyl-D-erythritol 4-phosphate + NADP+  (cytosol)
   Genes: WP_044229302.1

8. 2-C-methyl-D-erythritol 4-phosphate cytidylyltransferase, EC 2.7.7.60
   2-C-methyl-D-erythritol 4-phosphate + CTP + H+ -> 4-(cytidine 5'-diphospho)-2-C-methyl-D-erythritol + Diphosphate  (cytosol)
   Genes: WP_044225646.1

9. 4-(cytidine 5'-diphospho)-2-C-methyl-D-erythritol kinase, EC 2.7.1.148
   4-(cytidine 5'-diphospho)-2-C-methyl-D-erythritol + ATP -> 2-phospho-4-(cytidine 5'-diphospho)-2-C-methyl-D-erythritol + ADP + H+  (cytosol)
   Genes: WP_044223523.1

10. 2-C-methyl-D-erythritol 2,4-cyclodiphosphate synthase, EC 4.6.1.12
   2-phospho-4-(cytidine 5'-diphospho)-2-C-methyl-D-erythritol -> 2-C-methyl-D-erythritol 2,4-cyclodiphosphate + CMP  (cytosol)
   Genes: WP_044224380.1

11. Pyridoxine 5'-phosphate synthase
   1-deoxy-D-xylulose 5-phosphate + NAD+ + O-Phospho-4-hydroxy-L-threonine -> CO2 + H+ + 2 H2O + NADH + Pyridoxine 5'-phosphate + Phosphate  (cytosol)
   Genes: WP_071397082.1 or (WP_044223627.1 and WP_071397082.1)

12. Pyridoxine 5'-phosphate oxidase, EC 1.4.3.5
   O2 + Pyridoxine 5'-phosphate -> Hydrogen peroxide + Pyridoxal 5'-phosphate  (cytosol)
   Genes: WP_044223490.1 or WP_052432197.1

13. D-alanine transaminase
   D-Alanine + Pyridoxal 5'-phosphate -> Pyridoxamine 5'-phosphate + Pyruvate  (cytosol)
   Genes: WP_044228554.1

14. Hypothetical enyme, EC 3.1.3.74
   H2O + Pyridoxamine 5'-phosphate -> Phosphate + Pyridoxamine  (cytosol)
   Genes: WP_044218533.1

15. Pyridoxamine 5'-phosphate oxidase, EC 1.4.3.5
   H2O + O2 + Pyridoxamine 5'-phosphate -> Hydrogen peroxide + Ammonium + Pyridoxal 5'-phosphate  (cytosol)
   Genes: WP_044223490.1 or WP_052432197.1

16. Alanine transaminase
   L-Alanine + Pyridoxal 5'-phosphate -> Pyridoxamine 5'-phosphate + Pyruvate  (cytosol)
   Genes: WP_044228554.1

17. Pyridoxal 5-phosphate phosphatase, EC 3.1.3.74
   H2O + Pyridoxal 5'-phosphate -> Phosphate + Pyridoxal  (cytosol)
   Genes: WP_044218533.1 or WP_044228099.1

18. Pyridoxal kinase, EC 2.7.1.35
   ATP + Pyridoxal -> ADP + H+ + Pyridoxal 5'-phosphate  (cytosol)

19. Pyridoxine 5-phosphate phosphatase, EC 3.1.3.74
   H2O + Pyridoxine 5'-phosphate -> Phosphate + Pyridoxine  (cytosol)
   Genes: WP_044218533.1 or WP_044228099.1

20. Thiazole phosphate synthesis
   ATP + L-Cysteine + 1-deoxy-D-xylulose 5-phosphate + L-Tyrosine -> 4-Methyl-5-(2-phosphoethyl)-thiazole + L-Alanine + AMP + CO2 + H+ + H2O + Diphosphate + 4-Hydroxy-benzyl alcohol  (cytosol)
   Genes: WP_044218420.1

21. Thiamine-phosphate diphosphorylase, EC 2.5.1.3
   2-Methyl-4-amino-5-hydroxymethylpyrimidine diphosphate + 4-Methyl-5-(2-phosphoethyl)-thiazole + H+ -> Diphosphate + Thiamin monophosphate  (cytosol)
   Genes: WP_044221511.1 or WP_044224188.1

22. Thiamine-phosphate kinase, EC 2.7.4.16
   ATP + Thiamin monophosphate -> ADP + Thiamine diphosphate  (cytosol)
   Genes: WP_044228849.1

23. 2-oxoglutarate decarboxylase, EC 4.1.1.71
   2-Oxoglutarate + H+ + Thiamine diphosphate -> CO2 + Succinate semialdehyde-thiamin diphosphate anion  (cytosol)

24. 2-succinyl-6-hydroxy-2,4-cyclohexadiene 1-carboxylate synthase
   Isochorismate + Succinate semialdehyde-thiamin diphosphate anion -> 2-Succinyl-6-hydroxy-2,4-cyclohexadiene-1-carboxylate + Pyruvate + Thiamine diphosphate  (cytosol)
   Genes: WP_044226610.1

25. O-succinylbenzoate-CoA synthase, EC 4.2.1.113
   2-Succinyl-6-hydroxy-2,4-cyclohexadiene-1-carboxylate -> H2O + O-Succinylbenzoate  (cytosol)
   Genes: WP_044221954.1

26. O-succinylbenzoate-CoA ligase, EC 6.2.1.26
   ATP + CoA + O-Succinylbenzoate -> AMP + Diphosphate + O-Succinylbenzoyl-CoA  (cytosol)

27. Naphthoate synthase, EC 4.1.3.36
   O-Succinylbenzoyl-CoA -> CoA + 1,4-Dihydroxy-2-naphthoate  (cytosol)
   Genes: WP_044224849.1

28. 1,4-dihydroxy-2-naphthoate octaprenyltransferase
   1,4-Dihydroxy-2-naphthoate + All-trans-Octaprenyl diphosphate -> 2-Demethylmenaquinone 8 + CO2 + H+ + Diphosphate  (cytosol)
   Genes: WP_044222054.1

29. 1,4-dihydroxy-2-naphthoate octaprenyltransferase, EC 2.5.1.74
   1,4-Dihydroxy-2-naphthoate + H+ + All-trans-Octaprenyl diphosphate -> 2-Demethylmenaquinol 8 + CO2 + Diphosphate  (cytosol)
   Genes: WP_044222054.1

30. S-adenosylmethione:2-demthylmenaquinole methyltransferase (menaquinone 8), EC 2.1.1.163
   2-Demethylmenaquinol 8 + S-Adenosyl-L-methionine -> S-Adenosyl-L-homocysteine + H+ + Menaquinol 8  (cytosol)
   Genes: WP_044220327.1 or WP_044228187.1

31. Thiazole phosphate synthesis
   ATP + Dehydroglycine + 1-deoxy-D-xylulose 5-phosphate + H+ + IscS with bound sulfur + NADPH -> 4-Methyl-5-(2-phosphoethyl)-thiazole + AMP + CO2 + 2 H2O + IscS sulfur acceptor protein + NADP+ + Diphosphate  (cytosol)

32. ISC Cysteine desulfuration
   L-Cysteine + IscS sulfur acceptor protein -> L-Alanine + IscS with bound sulfur  (cytosol)
   Genes: WP_044227784.1

33. MoaD sulfuration (nadh, assumed)
   IscS with bound sulfur + MoaD Protein with bound AMP + NADH -> AMP + IscS sulfur acceptor protein + MoaD Protein with thiocarboxylate + NAD+  (cytosol)

34. Molybdopterin synthase
   Cyclic pyranopterin monophosphate + Cu2+ + 2 MoaD Protein with thiocarboxylate -> 5 H+ + 2 MoaD Protein with carboxylate + Molybdopterin  (cytosol)

35. Molybdopterin synthase sulfurylase
   ATP + H+ + MoaD Protein with carboxylate -> MoaD Protein with bound AMP + Diphosphate  (cytosol)
   Genes: WP_044225090.1

36. Molybdopterin adenylyltransferase, EC 2.7.7.75
   ATP + H+ + Molybdopterin -> Adenylated molybdopterin + Diphosphate  (cytosol)
   Genes: WP_044217141.1

37. Bis-molybdenum cofactor synthase
   Molybdenum cofactor + Adenylated molybdopterin -> AMP + Bis-molybdenum cofactor + Cu2+  (cytosol)
   Genes: WP_084812263.1

38. Bis-molybdopterin guanine dinucleotide synthase (single GDP)
   Bis-molybdenum cofactor + GTP + H+ -> Bis-molybdopterin mono-guanine dinucleotide + Diphosphate  (cytosol)
   Genes: WP_052431797.1 or WP_052432102.1

39. Bis-molybdopterin guanine dinucleotide synthase
   Bis-molybdopterin mono-guanine dinucleotide + GTP + H+ -> Bis-molybdopterin guanine dinucleotide + Diphosphate  (cytosol)
   Genes: WP_052431797.1 or WP_052432102.1

40. Molybdenum cofactor synthase
   2 H+ + Molybdate + Adenylated molybdopterin -> AMP + Cu2+ + H2O + Molybdenum cofactor  (cytosol)
   Genes: WP_084812263.1

41. Gamma-glutamylcysteine synthetase, EC 6.3.2.2
   ATP + L-Cysteine + L-Glutamate -> ADP + Gamma-L-Glutamyl-L-cysteine + H+ + Phosphate  (cytosol)
   Genes: WP_044220916.1

42. Glutathione synthetase, EC 6.3.2.3
   ATP + Gamma-L-Glutamyl-L-cysteine + Glycine -> ADP + Reduced glutathione + H+ + Phosphate  (cytosol)

43. Formaldehyde glutathione ligase (spontaneous), EC 4.4.1.22
   Formaldehyde + Reduced glutathione <-> Hydroxymethylglutathione  (cytosol)
   Genes: none (spontaneous)

44. Formaldehyde dehydrogenase, EC 1.1.1, 1.1.1.284
   Hydroxymethylglutathione + NAD+ <-> S-Formylglutathione + H+ + NADH  (cytosol)
   Genes: WP_044224871.1

45. S-Formylglutathione hydralase, EC 3.1.2.12
   S-Formylglutathione + H2O -> Formate + Reduced glutathione + H+  (cytosol)

46. Glutathione oxidoreductase, EC 1.8.1.7
   Oxidized glutathione + H+ + NADPH <-> 2 Reduced glutathione + NADP+  (cytosol)

47. Glutamyl-tRNA synthetase, EC 6.1.1.24
   ATP + L-Glutamate + TRNA (Glu) -> AMP + L-Glutamyl-tRNA(Glu) + Diphosphate  (cytosol)
   Genes: WP_044224715.1 or WP_084812197.1

48. Glutamyl-tRNA reductase, EC 1.2.1.70
   L-Glutamyl-tRNA(Glu) + H+ + NADPH -> L-Glutamate 1-semialdehyde + NADP+ + TRNA (Glu)  (cytosol)
   Genes: WP_044224845.1

49. Glutamate-1-semialdehyde aminotransferase, EC 5.4.3.8
   L-Glutamate 1-semialdehyde <-> 5-Amino-4-oxopentanoate  (cytosol)
   Genes: WP_044223831.1

50. Porphobilinogen synthase, EC 4.2.1.24
   2 5-Amino-4-oxopentanoate -> H+ + 2 H2O + Porphobilinogen  (cytosol)
   Genes: WP_044224587.1

51. Hydroxymethylbilane synthase, EC 4.3.1.8
   H2O + 4 Porphobilinogen -> Hydroxymethylbilane + 4 Ammonium  (cytosol)
   Genes: WP_044229620.1

52. Uroporphyrinogen-III synthase, EC 4.2.1.75
   Hydroxymethylbilane -> H2O + Uroporphyrinogen III  (cytosol)
   Genes: WP_044218507.1 or WP_044218777.1

53. Uroporphyrinogen methyltransferase, EC 2.1.1.107
   2 S-Adenosyl-L-methionine + Uroporphyrinogen III -> 2 S-Adenosyl-L-homocysteine + Dihydrosirohydrochlorin + H+  (cytosol)
   Genes: WP_044218507.1 or WP_044218777.1

54. Sirohydrochlorin dehydrogenase (NAD), EC 1.3.1.76
   Dihydrosirohydrochlorin + NAD+ -> H+ + NADH + Sirohydrochlorin  (cytosol)
   Genes: WP_044218507.1 or WP_044218777.1

55. Sirohydrochlorin ferrochelatase, EC 4.99.1.4
   Fe2+ + Sirohydrochlorin -> 3 H+ + Siroheme  (cytosol)
   Genes: WP_044218507.1 or WP_044218777.1

56. Uroporphyrinogen decarboxylase (uroporphyrinogen III), EC 4.1.1.37
   4 H+ + Uroporphyrinogen III -> 4 CO2 + Coproporphyrinogen III  (cytosol)
   Genes: WP_044222262.1

57. Coproporphyrinogen oxidase (O2 required), EC 1.3.3.3
   Coproporphyrinogen III + 2 H+ + O2 -> 2 CO2 + 2 H2O + Protoporphyrinogen IX  (cytosol)
   Genes: WP_044218299.1 or WP_044224734.1

58. Protoporphyrinogen oxidase (aerobic), EC 1.3.3.4
   1.5 O2 + Protoporphyrinogen IX -> 3 H2O + Protoporphyrin  (cytosol)
   Genes: WP_044221668.1

59. Ferrochelatase, EC 4.99.1.1
   Fe2+ + Protoporphyrin -> 2 H+ + Protoheme  (cytosol)
   Genes: WP_044223751.1

60. Heme O synthase, EC 2.5.1.-
   Farnesyl diphosphate + H2O + Protoheme -> Heme O + Diphosphate  (cytosol)
   Genes: WP_044223932.1

61. Oxygen Independent coproporphyrinogen-III oxidase, EC 1.3.99.22
   2 S-Adenosyl-L-methionine + Coproporphyrinogen III -> 2 CO2 + 2 5'-Deoxyadenosine + 2 L-Methionine + Protoporphyrinogen IX  (cytosol)
   Genes: WP_044220027.1

62. 5'-deoxyadenosine nuclosidase
   5'-Deoxyadenosine + H2O -> 5'-deoxyribose + Adenine  (cytosol)

63. O-Phospho-4-hydroxy-L-threonine:2-oxoglutarate aminotransferase, EC 2.6.1.52
   L-Glutamate + 2-Oxo-3-hydroxy-4-phosphobutanoate <-> 2-Oxoglutarate + O-Phospho-4-hydroxy-L-threonine  (cytosol)
   Genes: WP_044219257.1

64. 4-Hydroxy-L-threonine synthase, EC 4.2.3.1
   H2O + O-Phospho-4-hydroxy-L-threonine -> 4-Hydroxy-L-threonine + Phosphate  (cytosol)
   Genes: WP_044228253.1

65. 4-Hydroxy-L-threonine kinase, EC 2.7.1
   4-Hydroxy-L-threonine + ATP -> ADP + H+ + O-Phospho-4-hydroxy-L-threonine  (cytosol)

66. 4-amino-2-methyl-5-phosphomethylpyrimidine synthetase
   5-amino-1-(5-phospho-D-ribosyl)imidazole + H2O -> 4-Amino-2-methyl-5-phosphomethylpyrimidine + 2 Formate + 4 H+  (cytosol)
   Genes: WP_044224193.1

67. Phosphomethylpyrimidine kinase, EC 2.7.4.7
   4-Amino-2-methyl-5-phosphomethylpyrimidine + ATP -> 2-Methyl-4-amino-5-hydroxymethylpyrimidine diphosphate + ADP  (cytosol)
   Genes: WP_044221511.1 or WP_044224190.1

68. 4-amino-2-methyl-5-phosphomethylpyrimidine synthetase
   5-amino-1-(5-phospho-D-ribosyl)imidazole + H2O + NAD+ -> 4-Amino-2-methyl-5-phosphomethylpyrimidine + 2 Formate + 3 H+ + NADH  (cytosol)
   Genes: WP_044224193.1

69. Aspartate 1-decarboxylase, EC 4.1.1.15
   L-Aspartate + H+ -> Beta-Alanine + CO2  (cytosol)
   Genes: WP_044217369.1 or WP_044218868.1 or WP_044219701.1

70. Pantothenate synthase, EC 6.3.2.1
   Beta-Alanine + ATP + (R)-Pantoate -> AMP + H+ + (R)-Pantothenate + Diphosphate  (cytosol)
   Genes: WP_044218721.1 or WP_044223837.1

71. Pantothenate kinase, EC 2.7.1.33
   ATP + (R)-Pantothenate -> D-4'-Phosphopantothenate + ADP + H+  (cytosol)
   Genes: WP_044221394.1 or WP_044224246.1

72. L-aspartate oxidase
   L-Aspartate + Menaquinone 8 -> H+ + Iminoaspartate + Menaquinol 8  (cytosol)

73. Quinolinate synthase, EC 2.5.1.72
   Dihydroxyacetone phosphate + Iminoaspartate -> 2 H2O + Phosphate + Quinolinate  (cytosol)
   Genes: WP_071397100.1

74. Nicotinate-nucleotide diphosphorylase (carboxylating), EC 2.4.2.19
   2 H+ + 5-Phospho-alpha-D-ribose 1-diphosphate + Quinolinate -> CO2 + Nicotinate D-ribonucleotide + Diphosphate  (cytosol)
   Genes: WP_044223327.1

75. Biotin synthase (ala-L producing)
   L-Cysteine + Dethiobiotin -> L-Alanine + Biotin + 2 H+  (cytosol)
   Genes: WP_044224399.1

76. Biotin synthase, EC 2.8.1.6
   Dethiobiotin + 2 Sulfur <-> Biotin + Hydrogen sulfide  (cytosol)

77. Biotin synthase, EC 2.8.1.6
   S-Adenosyl-L-methionine + Dethiobiotin + Sulfur -> Biotin + 5'-Deoxyadenosine + H+ + L-Methionine  (cytosol)
   Genes: WP_044224399.1

78. Cyclic pyranopterin monophosphate synthase, EC 4.1.99.18
   GTP + H2O -> Cyclic pyranopterin monophosphate + Diphosphate  (cytosol)
   Genes: WP_044218731.1 and WP_044218788.1

79. 3,4-Dihydroxy-2-butanone-4-phosphate synthase, EC 4.1.99.12
   D-Ribulose 5-phosphate -> 3,4-dihydroxy-2-butanone 4-phosphate + Formate + H+  (cytosol)
   Genes: WP_044225415.1

80. Riboflavin synthase, EC 2.5.1.78
   4-(1-D-Ribitylamino)-5-aminouracil + 3,4-dihydroxy-2-butanone 4-phosphate -> 6,7-Dimethyl-8-(1-D-ribityl)lumazine + 2 H2O + Phosphate  (cytosol)
   Genes: WP_044225878.1 or WP_044228859.1 or (WP_044225878.1 and WP_044228859.1)

81. Riboflavin synthase, EC 2.5.1.9
   2 6,7-Dimethyl-8-(1-D-ribityl)lumazine -> 4-(1-D-Ribitylamino)-5-aminouracil + Riboflavin  (cytosol)
   Genes: WP_044228859.1 or (WP_044225878.1 and WP_044228859.1)

82. Flavin reductase, EC 1.5.1.41
   H+ + NADPH + Riboflavin -> NADP+ + Reduced riboflavin  (cytosol)
   Genes: WP_052432289.1

83. Flavin reductase (NAD), EC 1.5.1.41
   H+ + NADH + Riboflavin -> NAD+ + Reduced riboflavin  (cytosol)
   Genes: WP_052432289.1

84. Riboflavin kinase, EC 2.7.1.26
   ATP + Riboflavin -> ADP + FMN + H+  (cytosol)
   Genes: WP_044220010.1 or WP_044223316.1

85. FMN adenylyltransferase, EC 2.7.7.2
   ATP + FMN + H+ -> FAD + Diphosphate  (cytosol)
   Genes: WP_044220010.1

86. FMN reductase, EC 1.5.1.42
   FMN + H+ + NADH -> Reduced FMN + NAD+  (cytosol)
   Genes: WP_044227996.1

87. 2,3-dihydroxybenzoylserine hydrolase
   2,3-dihydroxybenzoylserine + H2O -> 2,3-Dihydroxybenzoate + L-Serine  (cytosol)

88. 2,3-dihydroxybenzoate adenylate synthase, EC 2.7.7.58
   2,3-Dihydroxybenzoate + ATP + H+ -> (2,3-Dihydroxybenzoyl)adenylate + Diphosphate  (cytosol)

89. Enterochelin synthase
   3 (2,3-Dihydroxybenzoyl)adenylate + 3 L-seryl-AMP -> 6 AMP + Enterochelin + 9 H+  (cytosol)

90. (L-seryl)adenylate synthase
   ATP + H+ + L-Serine <-> Diphosphate + L-seryl-AMP  (cytosol)

91. 1-hydroxy-2-methyl-2-(E)-butenyl 4-diphosphate reductase (dmpp), EC 1.17.1.2
   H+ + 1-hydroxy-2-methyl-2-(E)-butenyl 4-diphosphate + NADH -> Dimethylallyl diphosphate + H2O + NAD+  (cytosol)
   Genes: WP_044222155.1 or WP_044224353.1

92. Dimethylallyltranstransferase, EC 2.5.1.1
   Dimethylallyl diphosphate + Isopentenyl diphosphate -> Geranyl diphosphate + Diphosphate  (cytosol)
   Genes: WP_044219866.1 or WP_044226613.1

93. Geranyltranstransferase, EC 2.5.1.10
   Geranyl diphosphate + Isopentenyl diphosphate -> Farnesyl diphosphate + Diphosphate  (cytosol)
   Genes: WP_044219199.1 or WP_044219866.1 or WP_044226613.1

94. Octaprenyl pyrophosphate synthase, EC 2.5.1.90
   Farnesyl diphosphate + 5 Isopentenyl diphosphate -> All-trans-Octaprenyl diphosphate + 5 Diphosphate  (cytosol)
   Genes: WP_044226613.1

95. Undecaprenyl diphosphate synthase, EC 2.5.1, 2.5.1.31, 2.5.1.
   Farnesyl diphosphate + 8 Isopentenyl diphosphate -> 8 Diphosphate + Undecaprenyl diphosphate  (cytosol)
   Genes: WP_044219215.1

96. Isopentenyl-diphosphate D-isomerase, EC 5.3.3.2
   Isopentenyl diphosphate <-> Dimethylallyl diphosphate  (cytosol)
   Genes: WP_044219202.1

97. Erythrose 4-phosphate dehydrogenase, EC 1.2.1.72
   D-Erythrose 4-phosphate + H2O + NAD+ <-> 4-Phospho-D-erythronate + 2 H+ + NADH  (cytosol)
   Genes: WP_044226738.1

98. Erythronate 4-phosphate (4per) dehydrogenase, EC 1.1.1.290
   4-Phospho-D-erythronate + NAD+ <-> H+ + NADH + 2-Oxo-3-hydroxy-4-phosphobutanoate  (cytosol)
   Genes: WP_044222913.1

99. FAD reductase, EC 1.5.1.45
   FAD + H+ + NADH -> FADH2 + NAD+  (cytosol)
   Genes: WP_052431948.1

100. GDP diphosphokinase, EC 2.7.6.5
   ATP + GDP -> AMP + H+ + Guanosine 3',5'-bis(diphosphate)  (cytosol)
   Genes: WP_044223477.1

101. Guanosine-3',5'-bis(diphosphate) 3'-diphosphatase, EC 3.1.7.2
   H2O + Guanosine 3',5'-bis(diphosphate) -> GDP + Diphosphate  (cytosol)

102. Glutathione hydralase (periplasmic), EC 3.4.19, 3.4.19.13
   Reduced glutathione + H2O -> Cys-Gly + L-Glutamate  (periplasm)
   Genes: WP_044226747.1

103. GTP cyclohydrolase I, EC 3.5.4.16
   GTP + H2O -> 2-Amino-4-hydroxy-6-(erythro-1,2,3-trihydroxypropyl)dihydropteridine triphosphate + Formate + H+  (cytosol)
   Genes: WP_084812215.1

104. Dihydroneopterin triphosphate pyrophosphatase, EC 3.6.1.67
   2-Amino-4-hydroxy-6-(erythro-1,2,3-trihydroxypropyl)dihydropteridine triphosphate + H2O -> Dihydroneopterin monophosphate + H+ + Diphosphate  (cytosol)
   Genes: WP_044218812.1 or WP_044220181.1 or WP_044223710.1 or WP_044225976.1

105. Dihydroneopterin monophosphate dephosphorylase, EC 3.6.1.-
   Dihydroneopterin monophosphate + H2O -> Dihydroneopterin + Phosphate  (cytosol)
   Genes: WP_044218041.1 or WP_044220181.1 or WP_044225976.1 or WP_052432306.1

106. Dihydroneopterin aldolase reversible, EC 4.1.2.25
   Dihydroneopterin <-> 6-hydroxymethyl dihydropterin + Glycolaldehyde  (cytosol)
   Genes: WP_044223333.1 or WP_044225392.1

107. 6-hydroxymethyl-dihydropterin pyrophosphokinase, EC 2.7.6.3
   6-hydroxymethyl dihydropterin + ATP -> 6-hydroxymethyl-dihydropterin pyrophosphate + AMP + H+  (cytosol)
   Genes: WP_044225311.1

108. GTP cyclohydrolase II (25drapp), EC 3.5.4.25
   GTP + 3 H2O -> 2,5-Diamino-6-(ribosylamino)-4-(3H)-pyrimidinone 5'-phosphate + Formate + 2 H+ + Diphosphate  (cytosol)
   Genes: WP_044225415.1

109. Diaminohydroxyphosphoribosylaminopryrimidine deaminase (25drapp), EC 3.5.4.26
   2,5-Diamino-6-(ribosylamino)-4-(3H)-pyrimidinone 5'-phosphate + H+ + H2O -> 5-Amino-6-(5'-phosphoribosylamino)uracil + Ammonium  (cytosol)
   Genes: WP_044225204.1

110. 5-amino-6-(5-phosphoribosylamino)uracil reductase, EC 1.1.1.193
   5-Amino-6-(5'-phosphoribosylamino)uracil + H+ + NADPH -> 5-Amino-6-(5'-phosphoribitylamino)uracil + NADP+  (cytosol)
   Genes: WP_044225204.1 or (WP_044225878.1 and WP_044228859.1)

111. Pyrimidine phosphatase, EC 3.1.3.-
   5-Amino-6-(5'-phosphoribitylamino)uracil + H2O -> 4-(1-D-Ribitylamino)-5-aminouracil + Phosphate  (cytosol)
   Genes: WP_044225878.1 and WP_044228859.1

112. GTP diphosphokinase, EC 2.7.6.5
   ATP + GTP -> AMP + Guanosine 3'-diphosphate 5'-triphosphate + H+  (cytosol)
   Genes: WP_044223477.1

113. Guanosine 3'-diphosphate 5'-triphosphate 3'-diphosphatase, EC 3.1.7.2
   Guanosine 3'-diphosphate 5'-triphosphate + H2O -> GTP + Diphosphate  (cytosol)

114. Hydroxymethylpyrimidine kinase (ATP), EC 2.7.1.49
   4-Amino-5-hydroxymethyl-2-methylpyrimidine + ATP -> 4-Amino-2-methyl-5-phosphomethylpyrimidine + ADP + H+  (cytosol)
   Genes: WP_044221511.1 or WP_044224190.1

115. Isochorismate synthase, EC 5.4.4.2
   Chorismate <-> Isochorismate  (cytosol)
   Genes: WP_052431926.1

116. 1-hydroxy-2-methyl-2-(E)-butenyl 4-diphosphate reductase (ipdp), EC 1.17.1.2
   H+ + 1-hydroxy-2-methyl-2-(E)-butenyl 4-diphosphate + NADH -> H2O + Isopentenyl diphosphate + NAD+  (cytosol)
   Genes: WP_044222155.1 or WP_044224353.1

117. Lipoyl(octanoyl) transferase
   H+ + Octanoyl-ACP (n-C8:0ACP) -> Acyl carrier protein + Octanoate (protein bound)  (cytosol)
   Genes: WP_044229641.1

118. Lipoate synthase
   [4Fe-4S] iron-sulfur cluster + 2 S-Adenosyl-L-methionine + H+ + NAD+ + Octanoate (protein bound) -> [2Fe-2S] iron-sulfur cluster + 2 5'-Deoxyadenosine + 2 Fe2+ + Lipoate (protein bound) + 2 L-Methionine + NADH  (cytosol)
   Genes: WP_044225822.1

119. Biotin synthase
   [2Fe-2S] iron-sulfur cluster + S-Adenosyl-L-methionine + Dethiobiotin -> [2Fe-1S] desulfurated iron-sulfur cluster + Biotin + 5'-Deoxyadenosine + H+ + L-Methionine  (cytosol)
   Genes: WP_044224399.1

120. SUF [2Fe-2S] regeneration
   [2Fe-1S] desulfurated iron-sulfur cluster + ATP + H2O + SufBCD scaffold complex + SufSE with bound sulfur -> ADP + 5 H+ + Phosphate + SufBCD with bound [2Fe-2S] cluster + SufSE sulfur acceptor complex  (cytosol)
   Genes: WP_044218569.1 and WP_044223858.1 and WP_044223860.1 and WP_044228313.1 and WP_084812276.1

121. SUF [2Fe-2S] Synthesis II
   ATP + FADH2 + 2 Fe2+ + H2O + SufBCD with bound [2Fe-2S] cluster + 2 SufSE with bound sulfur -> ADP + FAD + 7 H+ + Phosphate + SufBCD with two bound [2Fe-2S] clusters + 2 SufSE sulfur acceptor complex  (cytosol)

122. SUF [4Fe-4S] Reduction
   FADH2 + 2 H+ + SufBCD with two bound [2Fe-2S] clusters -> FAD + SufBCD with bound [4Fe-4S] cluster  (cytosol)
   Genes: WP_044218569.1 and WP_044223858.1 and WP_044223860.1

123. SUF [4Fe-4S] Transfer
   4 H+ + SufBCD with bound [4Fe-4S] cluster -> [4Fe-4S] iron-sulfur cluster + SufBCD scaffold complex  (cytosol)

124. SUF Cysteine desulfuration
   L-Cysteine + SufSE sulfur acceptor complex -> L-Alanine + SufSE with bound sulfur  (cytosol)
   Genes: WP_044228313.1 and WP_084812276.1

125. 3-methyl-2-oxobutanoate hydroxymethyltransferase, EC 2.1.2.11
   3-Methyl-2-oxobutanoate + H2O + 5,10-Methylenetetrahydrofolate -> 2-Dehydropantoate + 5,6,7,8-Tetrahydrofolate  (cytosol)
   Genes: WP_044226024.1

126. 2-dehydropantoate 2-reductase, EC 1.1.1.169
   2-Dehydropantoate + H+ + NADPH -> NADP+ + (R)-Pantoate  (cytosol)

127. NAD diphosphatase, EC 3.6.1.9
   H2O + NAD+ -> AMP + 2 H+ + NMN  (cytosol)
   Genes: WP_044225328.1

128. Nicotinamide-nucleotide adenylyltransferase, EC 2.7.7.18
   ATP + H+ + NMN -> NAD+ + Diphosphate  (cytosol)
   Genes: WP_044218499.1 or WP_044226981.1 or WP_044229728.1

129. NAD kinase, EC 2.7.1.23
   ATP + NAD+ -> ADP + H+ + NADP+  (cytosol)
   Genes: WP_044221570.1 or WP_084812125.1

130. NAD synthase (nh3), EC 6.3.1.5
   ATP + Deamino-NAD+ + Ammonium -> AMP + H+ + NAD+ + Diphosphate  (cytosol)
   Genes: WP_044222020.1

131. Nmn hydrolysis, EC 3.1.3.5
   H2O + NMN -> Phosphate + N Ribosylnicotinamide C11H15N2O5  (extracellular space)
   Genes: WP_044218890.1

132. Nicotinamidase, EC 3.5.1.19
   H2O + Nicotinamide -> Nicotinate + Ammonium  (cytosol)
   Genes: WP_044223356.1

133. Phosphopantothenoylcysteine decarboxylase, EC 4.1.1.36
   N-((R)-4-Phosphopantothenoyl)-L-cysteine + H+ -> CO2 + Pantetheine 4'-phosphate  (cytosol)
   Genes: WP_044227152.1

134. Pantetheine-phosphate adenylyltransferase, EC 2.7.7.3
   ATP + H+ + Pantetheine 4'-phosphate -> Dephospho-CoA + Diphosphate  (cytosol)
   Genes: WP_044219981.1

135. Dephospho-CoA kinase, EC 2.7.1.24
   ATP + Dephospho-CoA -> ADP + CoA + H+  (cytosol)
   Genes: WP_052432142.1

136. Ribosylnicotinamide kinase, EC 2.7.1.22
   ATP + N Ribosylnicotinamide C11H15N2O5 -> ADP + H+ + NMN  (cytosol)
   Genes: WP_052432210.1

137. Tyrosine lyase, EC 4.1.99.19
   S-Adenosyl-L-methionine + NADPH + L-Tyrosine -> P-Cresol + 5'-Deoxyadenosine + Dehydroglycine + H+ + L-Methionine + NADP+  (cytosol)
   Genes: WP_044224186.1

Genes: WP_044228253.1, WP_044218540.1, WP_044221522.1, WP_044228218.1, WP_052432056.1, WP_044228554.1, WP_044220327.1, WP_044228187.1, WP_044224193.1, WP_044225204.1, WP_044225878.1, WP_044228859.1, WP_044217369.1, WP_044218868.1, WP_044219701.1, WP_084812263.1, WP_052431797.1, WP_052432102.1, WP_044224399.1, WP_044223523.1, WP_044218731.1, WP_044218788.1, WP_044218299.1, WP_044224734.1, WP_044220027.1, WP_044225415.1, WP_044224029.1, WP_044225818.1, WP_044224937.1, WP_044225206.1, WP_044222054.1, WP_044223333.1, WP_044225392.1, WP_044219866.1, WP_044226613.1, WP_044222155.1, WP_044224353.1, WP_044218041.1, WP_044220181.1, WP_044225976.1, WP_052432306.1, WP_044218812.1, WP_044223710.1, WP_052432142.1, WP_044229302.1, WP_044225738.1, WP_044226738.1, WP_052431948.1, WP_044224871.1, WP_044223751.1, WP_052432289.1, WP_044220010.1, WP_044227996.1, WP_044223831.1, WP_044223477.1, WP_044220916.1, WP_044224845.1, WP_044224715.1, WP_084812197.1, WP_044219199.1, WP_044226747.1, WP_084812215.1, WP_044223932.1, WP_044229620.1, WP_044221511.1, WP_044224190.1, WP_044225311.1, WP_044218533.1, WP_052431926.1, WP_044227784.1, WP_044219202.1, WP_044229641.1, WP_044225822.1, WP_044224380.1, WP_044225646.1, WP_044226024.1, WP_044217141.1, WP_044225090.1, WP_044225328.1, WP_044221570.1, WP_084812125.1, WP_044222020.1, WP_044218499.1, WP_044226981.1, WP_044229728.1, WP_044218890.1, WP_044223356.1, WP_044223327.1, WP_044224849.1, WP_044219257.1, WP_044218721.1, WP_044223837.1, WP_044223490.1, WP_052432197.1, WP_071397082.1, WP_044223627.1, WP_044228099.1, WP_044222913.1, WP_044221394.1, WP_044224246.1, WP_044224587.1, WP_044227152.1, WP_044221668.1, WP_044219981.1, WP_071397100.1, WP_044223316.1, WP_052432210.1, WP_044218569.1, WP_044223858.1, WP_044223860.1, WP_044228313.1, WP_084812276.1, WP_044226610.1, WP_044218507.1, WP_044218777.1, WP_044221954.1, WP_044218420.1, WP_044228849.1, WP_044224188.1, WP_044224186.1, WP_044219215.1, WP_044222262.1

Subsystem: Cofactor and Prosthetic Group Biosynthesis